Organism: Leiothrix lutea. Proteins placed by automatic annotation (unreviewed entries).

Member: 4-hydroxybenzoate polyprenyltransferase (EC 2.5.1.39). Genes: Ubiad1 (LEILUT_R01402, A0A7L2A3E1)
  menadiol + (2E,6E,10E)-geranylgeranyl diphosphate = menaquinol-4 + diphosphate [RHEA:74083]
  all-trans-decaprenyl diphosphate + 4-hydroxybenzoate = 4-hydroxy-3-(all-trans-decaprenyl)benzoate + diphosphate [RHEA:44564]

Pathway: menaquinone biosynthesis (quinol/quinone metabolism) in Leiothrix lutea.
